Urate degradation in Erinaceus europaeus

Class: Purine metabolism. Proteins placed by automatic annotation (unreviewed entries).

Sub-pathway: (S)-allantoin from urate
Step 1 of 3: factor independent urate hydroxylase (EC 1.7.3.3). Genes: LOC103115007 (A0A1S3WDJ8)
  urate + O2 + H2O = 5-hydroxyisourate + H2O2 [RHEA:21368]
Step 3 of 3: 2-oxo-4-hydroxy-4-carboxy-5-ureidoimidazoline decarboxylase (EC 4.1.1.97). Genes: URAD (A0A1S2ZP92)
  5-hydroxy-2-oxo-4-ureido-2,5-dihydro-1H-imidazole-5-carboxylate + H(+) = (S)-allantoin + CO2 [RHEA:26301]
